Reactions with no subsystem in Thermogemmatispora onikobensis NBRC 111776
Subsystem of EMBL GEMs Thermogemmatispora onikobensis NBRC 111776, a genome-scale metabolic model of Thermogemmatispora onikobensis NBRC 111776. It holds 23 reactions and 13 genes.

- Acetaldehyde + H+ + Nicotinamide adenine dinucleotide phosphate - reduced => Ethanol + Nicotinamide adenine dinucleotide phosphate in the cytosol. Alcohol dehydrogenase (ethanol, NADP) (EC 1.1.1.71), encoded by WP_069802336.1.
- L-Glutamate + Mercaptopyruvate => 2-Oxoglutarate + L-Cysteine in the cytosol. Cysteine transaminase irreversible (EC 2.6.1.3), no gene assigned.
- L-Cysteine + H+ + Nicotinamide adenine dinucleotide phosphate - reduced => L-Alanine + Hydrogen sulfide + Nicotinamide adenine dinucleotide phosphate in the cytosol. Cysteine lyase (nadph), encoded by WP_069806037.1.
- 0.000215957 10-Formyltetrahydrofolate + 0.497466 L-Alanine + 0.000215957 S-Adenosyl-L-methionine + 0.286451 L-Arginine + 0.233442 L-Asparagine + 0.233442 L-Aspartate + 52.4155 ATP + 0.00504062 Calcium + 0.00504062 Chloride + 0.000557809 Coenzyme A + 9.68419e-05 Co2+ + 0.129292 CTP + 0.000686609 Cu2+ + 0.0886878 L-Cysteine + 0.0253397 DATP + 0.0261638 DCTP + 0.0261638 DGTP + 0.0253397 DTTP + 0.000215957 Flavin adenine dinucleotide oxidized + 0.00650293 Fe2+ + 0.00756142 Fe3+ + 0.254849 L-Glutamine + 0.254849 L-Glutamate + 0.59329 Glycine + 0.208303 GTP + 47.0666 H2O + 0.0917461 L-Histidine + 0.281354 L-Isoleucine + 0.189029 Potassium + 0.436303 L-Leucine + 0.332324 L-Lysine + 0.148832 L-Methionine + 0.00840103 Magnesium + 0.000215957 5,10-Methylenetetrahydrofolate + 0.000669178 Mn2+ + 9.68419e-05 Menaquinol 8 + 0.00177318 Nicotinamide adenine dinucleotide + 0.000432883 Nicotinamide adenine dinucleotide phosphate + 0.179414 L-Phenylalanine + 0.214074 L-Proline + 0.000215957 Pyridoxal 5'-phosphate + 0.000215957 Riboflavin + 0.208977 L-Serine + 0.004201 Sulfate + 0.000215957 5,6,7,8-Tetrahydrofolate + 0.000215957 Thiamine diphosphate + 0.245675 L-Threonine + 0.0550478 L-Tryptophan + 0.133541 L-Tyrosine + 0.0968419 Undecaprenyl-diphospho-N-acetylmuramoyl-(N-acetylglucosamine)-L-ala-D-glu-meso-2,6-diaminopimeloyl-D-ala-D-ala + 0.139553 UTP + 0.409798 L-Valine + 0.000330231 Zinc => 52.2462 ADP + 52.2462 H+ + 52.242 Phosphate + 0.749462 Diphosphate in the cytosol. Biomass reaction, no gene assigned.
- (S)-3-Hydroxydodecanoyl-CoA <=> H2O + Trans Dodec 2 enoyl CoA in the cytosol. 3 hydroxyacyl CoA dehydratase  3 hydroxydodecanoyl CoA, encoded by WP_069804887.1.
- Acetoacetyl-CoA + H+ + Nicotinamide adenine dinucleotide - reduced <=> Nicotinamide adenine dinucleotide + S 3 Hydroxybutyryl CoA in the cytosol. 3 hydroxyacyl CoA dehydrogenase  acetoacetyl CoA, encoded by WP_069801258.1 or WP_069806122.1.
- S 3 Hydroxybutyryl CoA <=> Crotonoyl-CoA + H2O in the cytosol. 3 hydroxyacyl CoA dehydratase  3 hydroxybutanoyl CoA, encoded by WP_069804887.1.
- 5-Formamido-1-(5-phospho-D-ribosyl)imidazole-4-carboxamide => H2O + IMP in the cytosol. IMP cyclohydrolase (EC 3.5.4.10), encoded by WP_069804750.1.
- (S)-2-Acetolactate + H+ + Nicotinamide adenine dinucleotide phosphate - reduced => (R)-2,3-Dihydroxy-3-methylbutanoate + Nicotinamide adenine dinucleotide phosphate in the cytosol. Acetohydroxy acid isomeroreductase (EC 1.1.1.86), encoded by WP_069801900.1.
- 3-Oxohexanoyl-CoA + Coenzyme A => Acetyl-CoA + Butanoyl-CoA in the cytosol. 3-ketoacyl-CoA thiolase (EC 2.3.1.9), encoded by WP_069806121.1.
- Acetoacetyl-CoA + Acetyl-CoA + H2O => Coenzyme A + H+ + Hydroxymethylglutaryl CoA in the cytosol. Hydroxymethylglutaryl CoA synthase (ir) (EC 2.3.3.10), no gene assigned.
- 3-Oxooctanoyl-CoA + Coenzyme A => Acetyl-CoA + Hexanoyl-CoA (n-C6:0CoA) in the cytosol. 3-ketoacyl-CoA thiolase (EC 2.3.1.9), encoded by WP_069806121.1.
- 3-Oxodecanoyl-CoA + Coenzyme A => Acetyl-CoA + Octanoyl-CoA (n-C8:0CoA) in the cytosol. 3-ketoacyl-CoA thiolase (EC 2.3.1.9), encoded by WP_069806121.1.
- 3-Oxododecanoyl-CoA + Coenzyme A => Acetyl-CoA + Decanoyl-CoA (n-C10:0CoA) in the cytosol. 3-ketoacyl-CoA thiolase (EC 2.3.1.9), encoded by WP_069806121.1.
- 3-Oxotetradecanoyl-CoA + Coenzyme A => Acetyl-CoA + Dodecanoyl-CoA (n-C12:0CoA) in the cytosol. 3-ketoacyl-CoA thiolase (EC 2.3.1.9), encoded by WP_069806121.1.
- 3-Oxohexadecanoyl-CoA + Coenzyme A => Acetyl-CoA + Tetradecanoyl-CoA (n-C14:0CoA) in the cytosol. 3-ketoacyl-CoA thiolase (EC 2.3.1.9), encoded by WP_069806121.1.
- Coenzyme A + Nicotinamide adenine dinucleotide + 2R 2 Methyl 3 oxopropanoate => CO2 + Nicotinamide adenine dinucleotide - reduced + Propanoyl-CoA in the cytosol. Methylmalonate semialdehyde dehydrogenase, no gene assigned.
- H2O + 2-Oxopent-4-enoate => 4-Hydroxy-2-oxopentanoate in the cytosol. OP4ENH3 (EC 4.2.1.80), no gene assigned.
- 3-Phospho-D-glyceroyl phosphate + ADP <=> 3-Phospho-D-glycerate + ATP in the cytosol. Phosphoglycerate kinase, encoded by WP_069804607.1.
- 3-Phospho-D-glycerate <=> D-Glycerate 2-phosphate in the cytosol. Phosphoglycerate mutase (EC 5.4.2.12), encoded by WP_069802996.1 or WP_069805969.1.
- H2O + L Cystathionine => 2-Oxobutanoate + L-Cysteine + Ammonium in the cytosol. Cystathionine g lyase, encoded by WP_069802690.1.
- H2O + L Cystathionine => L-Homocysteine + Ammonium + Pyruvate in the cytosol. Cystathionine b lyase, encoded by WP_069803643.1.
- L-Homocysteine + L-Serine => H2O + L Cystathionine in the cytosol. Cystathionine b synthase, no gene assigned.

Genes: WP_069802336.1, WP_069806037.1, WP_069802690.1, WP_069803643.1, WP_069804887.1, WP_069801258.1, WP_069806122.1, WP_069804750.1, WP_069801900.1, WP_069806121.1, WP_069804607.1, WP_069802996.1, WP_069805969.1